One subsystem of AGORA2 Corynebacterium aurimucosum ATCC 700975, a genome-scale metabolic model of Corynebacterium aurimucosum ATCC 700975, version 2.01: 10 reactions and 10 genes.

reaction | equation | compartment | EC | gene rule | PMID
glutamate-1-semialdehyde aminotransferase | L-Glutamate 1-semialdehyde <-> 5-Amino-4-oxopentanoate | cytosol | 5.4.3.8 | g.2212.peg.1751 | -
Porphobilinogen Synthase | 2 5-Amino-4-oxopentanoate -> 2 H2O + H+ + Porphobilinogen | cytosol | 4.2.1.24 | g.2212.peg.1307 | -
Hydroxymethylbilane Synthase | H2O + 4 Porphobilinogen -> Hydroxymethylbilane + 4 Ammonium | cytosol | 2.5.1.61, 4.3.1.8 | g.2212.peg.1623 | -
Uroporphyrinogen-Iii Synthase | Hydroxymethylbilane -> H2O + Uroporphyrinogen III | cytosol | 4.2.1.75 | g.2212.peg.1595 or g.2212.peg.2264 | -
Uroporphyrinogen Decarboxylase (Uroporphyrinogen Iii) | 4 H+ + Uroporphyrinogen III -> 4 CO2 + Coproporphyrinogen III | cytosol | 4.1.1.37 | g.2212.peg.1042 | -
Coproporphyrinogen Oxidase (O2 Required) | Coproporphyrinogen III + 2 H+ + O2 -> 2 CO2 + 2 H2O + Protoporphyrinogen IX | cytosol | 1.3.3.3 | g.2212.peg.216 | -
protoporphyrin hydrolase | 3 O2 + 2 Protoporphyrinogen IX -> 6 H2O + 2 Protoporphyrin | cytosol | 1.3.3.4 | g.2212.peg.1668 | -
Ferrochelatase, Cytosol | Fe2+ + Protoporphyrin -> 2 H+ + Protoheme | cytosol | - | g.2212.peg.143 | -
Heme O synthase | Farnesyl diphosphate + H2O + Protoheme -> Heme O + Diphosphate | cytosol | 2.5.1.- | g.2212.peg.127 | -
uroporphyrinogen decarboxylase (uroporphyrinogen I) | UroporphyrinogenI + 4 H+ -> 4 CO2 + Coproporphyrinogen I | cytosol | 4.1.1.37 | g.2212.peg.1042 | -

Genes: g.2212.peg.216, g.2212.peg.143, g.2212.peg.1751, g.2212.peg.127, g.2212.peg.1623, g.2212.peg.1307, g.2212.peg.1668, g.2212.peg.1595, g.2212.peg.2264, g.2212.peg.1042

Subsystem: Heme synthesis